Vesicle trafficking > autophagosome formation > cargo recruitment
Cyanidioschyzon merolae, MapMan bin assignment (Mercator4 X4, Ensembl Plants 39)

Identifier: 22.5.4
Parent bin: Vesicle trafficking > autophagosome formation
Child terms with annotated genes: Vesicle trafficking > autophagosome formation > cargo recruitment > TSPO autophagic adapter protein (1)

Vesicle trafficking > autophagosome formation > cargo recruitment > TSPO autophagic adapter protein (1):
- CYME_CMS231C (similar to carotenoid biosynthesis protein, crtK gene product)
